A KEGG organism pathway
Organism: Lacibacter sediminis (Prokaryotes > Bacteria > Bacteroidota > Lacibacter)
Genes are placed on KEGG's reference pathway by orthology. The organism may not use every step.

## Genes
* eno (H4075_17800): phosphopyruvate hydratase [K01689; EC 4.2.1.11]
* pnp (H4075_14160): polyribonucleotide nucleotidyltransferase [K00962; EC 2.7.7.8]
* H4075_13545: DEAD/DEAH box helicase [K11927; EC 5.6.2.7]
* rnr (H4075_13000): ribonuclease R [K12573; EC 3.1.13.1]
* H4075_14295: DEAD/DEAH box helicase [K05592; EC 5.6.2.7]
* H4075_17350: RecQ family ATP-dependent DNA helicase [K03654; EC 5.6.2.4]
* recQ (H4075_20155): DNA helicase RecQ [K03654; EC 5.6.2.4]
* rho (H4075_00165): transcription termination factor Rho [K03628]
* rny (H4075_17180): ribonuclease Y [K18682; EC 3.1.-.-]
* pfkA (H4075_09110): 6-phosphofructokinase [K00850; EC 2.7.1.11]
* dnaK (H4075_16485): molecular chaperone DnaK [K04043]
* H4075_19915: Hsp70 family protein [K04043]
* groL (H4075_15815): chaperonin GroEL [K04077; EC 5.6.1.7]
* ppk1 (H4075_12120): polyphosphate kinase 1 [K00937; EC 2.7.4.1]
* H4075_11460: HD domain-containing protein [K00974; EC 2.7.7.72, 3.1.3.-, 3.1.4.-]

This pathway is RNA degradation - Lacibacter sediminis.
KEGG pathway lacs03018
Class: Genetic Information Processing > Folding, sorting and degradation

The correct processing, quality control and turnover of cellular RNA molecules are critical to many aspects in the expression of genetic information. In eukaryotes, two major pathways of mRNA decay exist and both pathways are initiated by poly(A) shortening of the mRNA. In the 5' to 3' pathway, this is followed by decapping which then permits the 5' to 3' exonucleolytic degradation of transcripts. In the 3' to 5' pathway, the exosome, a large multisubunit complex, plays a key role. The exosome exists in archaeal cells, too. In bacteria, endoribonuclease E, a key enzyme involved in RNA decay and processing, organizes a protein complex called degradosome. RNase E or R interacts with the phosphate-dependent exoribonuclease polynucleotide phosphorylase, DEAD-box helicases, and additional factors in the RNA-degrading complex.
